A KEGG organism pathway
Organism: Alloalcanivorax dieselolei (Prokaryotes > Bacteria > other Gammaproteobacteria > Alloalcanivorax)
Genes are placed on KEGG's reference pathway by orthology. The organism may not use every step.

[Genes]
B5T_03950: putative arginase protein [K01476; EC 3.5.3.1]
petA (B5T_03519): Ubiquinol-cytochrome c reductase iron-sulfur subunit [K00411; EC 7.1.1.8]

Name of this pathway: Efferocytosis - Alloalcanivorax dieselolei
KEGG pathway adi04148
Class: Cellular Processes > Transport and catabolism
